A KEGG organism pathway
Organism: Acetobacter orientalis (Prokaryotes > Bacteria > Alphaproteobacteria > Acetobacter)
Derived from the reference map by orthology, which does not show that the pathway is active here.

[Reactions]
* di-trans,poly-cis-Undecaprenyl diphosphate => di-trans,poly-cis-Undecaprenyl phosphate. di-trans,poly-cis-Undecaprenyl diphosphate + H2O <=> di-trans,poly-cis-Undecaprenyl phosphate + Orthophosphate (R05627, EC 3.6.1.27). Catalysed by undecaprenyl-diphosphatase: AcetOri_orf00320.

This pathway is Teichoic acid biosynthesis - Acetobacter orientalis.
KEGG pathway aot00552
Class: Metabolism > Glycan biosynthesis and metabolism
